Treponema pallidum Japan312xe

Carbohydrate-active enzymes of this genome, by CAZy family (locus or protein name [GenBank protein]).
Taxonomy ID: 160
Lineage: cellular organisms; Bacteria; Pseudomonadati; Spirochaetota; Spirochaetia; Treponematales; Treponemataceae; Treponema
Glycoside Hydrolases (GH) in 5 proteins; GlycosylTransferases (GT) in 5 proteins; Carbohydrate-Binding Modules (CBM) in 7 proteins

GH23 (1): KEB04_00210 [QUL30159.1]
GH23+CBM50+CBM50 (1): KEB04_03110 [QUL29764.1]
GH57 (2): KEB04_01775 [QUL30424.1]; KEB04_00760 [QUL30255.1]
GH63 (1): KEB04_04615 [QUL30028.1]
GT26 (1): KEB04_01410 [QUL30366.1]
GT28 (1): KEB04_02600 (MurG) [QUL30565.1]
GT51 (1): KEB04_03535 [QUL29835.1]
GT119 (2): KEB04_02480 (RodA) [QUL30548.1]; KEB04_01920 (FtsW) [QUL30449.1]
CBM50 (4): KEB04_00800 [QUL30263.1]; KEB04_00205 [QUL30158.1]; KEB04_01315 [QUL30351.1]; KEB04_03540 [QUL30620.1]
CBM50+CBM50 (2): KEB04_04295 [QUL29974.1]; KEB04_02195 [QUL30499.1]